One subsystem of EMBL GEMs Desulfopila aestuarii DSM 18488, a genome-scale metabolic model of Desulfopila aestuarii DSM 18488: 6 reactions and 7 genes.
The model file names no subsystems; reactions are grouped by the subsystem or pathway that their identifiers have in BiGG, VMH, KEGG or MetaCyc, so a group may be only a fragment of its pathway.

1. Agmatine deaminase, EC 3.5.3.12
   Agmatine + H2O -> H+ + Ammonium + N-Carbamoylputrescine  (cytosol)
   Genes: WP_073612790.1

2. N-carbamoylputrescine amidohydrolase
   2 H+ + 2 H2O + N-Carbamoylputrescine -> Bicarbonate + Ammonium + Putrescine  (cytosol)
   Genes: WP_073612791.1

3. Allantoinase, EC 3.5.2.5
   Allantoin + H2O -> Allantoate + H+  (cytosol)
   Genes: WP_073612055.1

4. Nitric oxide reductase (rubredoxin)
   2 H+ + 2 Nitric oxide + 2 Rubredoxin reduced -> H2O + Nitrous oxide + 2 Rubredoxin oxidized  (cytosol)
   Genes: (WP_073614777.1 and WP_073614985.1) or (WP_073614985.1 and WP_084553369.1)

5. Nitrous oxide reductase (nadh), EC 1.7.99.6
   H+ + Nitrous oxide + NADH -> H2O + NAD+ + Nitrogen  (cytosol)
   Genes: WP_073614991.1

6. Ureidoglycolate hydrolase, EC 3.5.3.19
   2 H+ + H2O + (-)-Ureidoglycolate -> CO2 + Glyoxylate + 2 Ammonium  (cytosol)

Genes: WP_073612790.1, WP_073612055.1, WP_073612791.1, WP_073614991.1, WP_073614777.1, WP_073614985.1, WP_084553369.1

Subsystem: Nitrogen metabolism